Nucleotide Salvage Pathway in Nocardiopsis alkaliphila YIM 80379
Subsystem of EMBL GEMs Nocardiopsis alkaliphila YIM 80379, a genome-scale metabolic model of Nocardiopsis alkaliphila YIM 80379. It holds 90 reactions and 63 genes.
The model file names no subsystems; reactions are grouped by the subsystem or pathway that their identifiers have in BiGG, VMH, KEGG or MetaCyc, so a group may be only a fragment of its pathway.

1. Adenylate kinase (ADK1), EC 2.7.4.3
   AMP + ATP ⇌ 2 ADP  (cytosol)
   Genes: WP_033303350.1

2. Adentylate kinase (GTP) (ADK3), EC 2.7.4.4
   AMP + GTP ⇌ ADP + GDP  (cytosol)
   Genes: WP_033303350.1

3. ADPribose diphosphatase (ADPRDP), EC 3.6.1.13
   ADPribose + H2O → AMP + 2 H+ + Alpha-D-Ribose 5-phosphate  (cytosol)
   Genes: WP_017603097.1 or WP_017603548.1 or WP_017604438.1 or WP_026117748.1

4. Ap4A synthetase (AP4AS), EC 2.7.7
   2 ATP + H+ → P1,P4-Bis(5'-adenosyl) tetraphosphate + Diphosphate  (cytosol)
   Genes: WP_026117467.1

5. Ap4A hydrolase (AP4AH), EC 3.6.1.41
   P1,P4-Bis(5'-adenosyl) tetraphosphate + H2O → 2 ADP + 2 H+  (cytosol)

6. ATP amine hydrolysis (spontaneous) (ATPHs), EC 3.5.4.18
   ATP + H+ + H2O → ITP + Ammonium  (cytosol)
   Genes: none (spontaneous)

7. Adentylate kinase (ITP) (ADK4)
   AMP + ITP ⇌ ADP + IDP  (cytosol)
   Genes: WP_033303350.1

8. Nucleoside-triphosphatase (ITP) (NTP10), EC 3.6.1.5
   H2O + ITP → H+ + IDP + Phosphate  (cytosol)
   Genes: WP_017603589.1

9. Nucleoside triphosphate pyrophosphorylase (itp) (NTPP9), EC 3.6.1.8
   H2O + ITP → H+ + IMP + Diphosphate  (cytosol)
   Genes: WP_017605697.1 or WP_017606415.1

10. Cytosine deaminase (CSND), EC 3.5.4.1
   Cytosine + H+ + H2O → Ammonium + Uracil  (cytosol)
   Genes: WP_033303426.1

11. Uracil phosphoribosyltransferase (UPPRT), EC 2.4.2.9
   5-Phospho-alpha-D-ribose 1-diphosphate + Uracil → Diphosphate + UMP  (cytosol)
   Genes: WP_017604060.1 or WP_017605971.1

12. 5'-nucleotidase (UMP) (NTD2), EC 3.1.3.5
   H2O + UMP → Phosphate + Uridine  (cytosol)
   Genes: WP_017603543.1 or WP_017605717.1

13. Uridine kinase  ATPUridine (URIK1), EC 2.7.1.48
   ATP + Uridine → ADP + H+ + UMP  (cytosol)
   Genes: WP_017602894.1

14. UMP kinase (UMPK), EC 2.7.4.4
   ATP + UMP ⇌ ADP + UDP  (cytosol)
   Genes: WP_017604429.1 or WP_017605434.1

15. Uridine kinase (GTP:Uridine) (URIK2), EC 2.7.1.48
   GTP + Uridine → GDP + H+ + UMP  (cytosol)
   Genes: WP_017602894.1

16. Cytidylate kinase (CMP) (CYTK1), EC 2.7.4.25
   ATP + CMP ⇌ ADP + CDP  (cytosol)
   Genes: WP_017604429.1

17. Nucleoside-diphosphate kinase (ATP:CDP) (NDPK3), EC 2.7.4.6
   ATP + CDP ⇌ ADP + CTP  (cytosol)
   Genes: WP_017606685.1

18. Nucleoside-triphosphatase (CTP) (NTP5), EC 3.6.1.5
   CTP + H2O → CDP + H+ + Phosphate  (cytosol)
   Genes: WP_017603589.1

19. Ribonucleoside-diphosphate reductase (CDP) (RNDR3), EC 1.17.4.1
   CDP + Reduced thioredoxin → DCDP + H2O + Oxidized thioredoxin  (cytosol)
   Genes: WP_017603813.1 or WP_017606098.1 or (WP_017604222.1 and WP_017604223.1)

20. Cytidylate kinase (dCMP) (CYTK2), EC 2.7.4.25
   ATP + DCMP ⇌ ADP + DCDP  (cytosol)
   Genes: WP_017604429.1

21. Nucleoside-diphosphate kinase (ATP:dCDP) (NDPK7), EC 2.7.4.6
   ATP + DCDP ⇌ ADP + DCTP  (cytosol)
   Genes: WP_017606685.1

22. DCTP deaminase (DCTPD), EC 3.5.4.13
   DCTP + H+ + H2O → DUTP + Ammonium  (cytosol)
   Genes: WP_017604292.1

23. DUTP diphosphatase (DUTPDP), EC 3.6.1.23
   DUTP + H2O → DUMP + H+ + Diphosphate  (cytosol)
   Genes: WP_017602649.1 or WP_017603937.1 or WP_026117712.1

24. 5'-nucleotidase (dUMP) (NTD1), EC 3.1.3.89
   DUMP + H2O → Deoxyuridine + Phosphate  (cytosol)
   Genes: WP_017603543.1 or WP_017605717.1

25. Deoxyuridine kinase (ATP:Deoxyuridine) (DURIK1), EC 2.7.1.21
   ATP + Deoxyuridine → ADP + DUMP + H+  (cytosol)
   Genes: WP_017605604.1

26. Thymidylate synthase (TMDS), EC 2.1.1.45
   DUMP + 5,10-Methylenetetrahydrofolate → 7,8-Dihydrofolate + DTMP  (cytosol)
   Genes: WP_017604924.1

27. DTMP kinase (DTMPK), EC 2.7.4.9
   ATP + DTMP ⇌ ADP + DTDP  (cytosol)
   Genes: WP_017603758.1

28. Nucleoside-diphosphate kinase (ATP:dTDP) (NDPK4), EC 2.7.4.6
   ATP + DTDP ⇌ ADP + DTTP  (cytosol)
   Genes: WP_017606685.1

29. Nucleoside triphosphate pyrophosphorylase (dttp) (NTPP7), EC 3.6.1.19
   DTTP + H2O → DTMP + H+ + Diphosphate  (cytosol)
   Genes: WP_017602649.1 or WP_017603937.1 or WP_017605697.1

30. 5'-nucleotidase (dTMP) (NTD5), EC 3.1.3.89
   DTMP + H2O → Phosphate + Thymidine  (cytosol)
   Genes: WP_017603543.1 or WP_017605717.1

31. Thymidine kinase (ATP:thymidine) (TMDK1), EC 2.7.1.21
   ATP + Thymidine → ADP + DTMP + H+  (cytosol)
   Genes: WP_017605604.1

32. Thymidine phosphorylase (TMDPP), EC 2.4.2.4
   Phosphate + Thymidine ⇌ 2-Deoxy-D-ribose 1-phosphate + Thymine  (cytosol)
   Genes: WP_017605885.1

33. Purine-nucleoside phosphorylase (Deoxyadenosine) (PUNP2), EC 2.4.2.1
   Deoxyadenosine + Phosphate ⇌ 2-Deoxy-D-ribose 1-phosphate + Adenine  (cytosol)
   Genes: WP_017605897.1

34. Purine-nucleoside phosphorylase (Deoxyguanosine) (PUNP4), EC 2.4.2.4
   Deoxyguanosine + Phosphate ⇌ 2-Deoxy-D-ribose 1-phosphate + Guanine  (cytosol)
   Genes: WP_017605897.1

35. Purine-nucleoside phosphorylase (Deoxyinosine) (PUNP6), EC 2.4.2.4
   Deoxyinosine + Phosphate ⇌ 2-Deoxy-D-ribose 1-phosphate + Hypoxanthine  (cytosol)
   Genes: WP_017605897.1

36. Hypoxanthine dehydrogenase (HXAND), EC 1.17.1.4
   H2O + Hypoxanthine + NAD+ → H+ + NADH + Xanthine  (cytosol)
   Genes: WP_017602866.1 or WP_017604555.1 or (WP_017602863.1 and WP_017602864.1 and WP_086003792.1) or (WP_017602864.1 and WP_017605261.1 and WP_086003792.1)

37. Purine-nucleoside phosphorylase (Xanthosine) (PUNP7), EC 2.4.2.1
   Phosphate + Xanthosine ⇌ Alpha-D-Ribose 1-phosphate + Xanthine  (cytosol)
   Genes: WP_017605897.1

38. Purine-nucleoside phosphorylase (Adenosine) (PUNP1), EC 2.4.2.1
   Adenosine + Phosphate ⇌ Adenine + Alpha-D-Ribose 1-phosphate  (cytosol)
   Genes: WP_017605897.1

39. Adenine deaminase (ADD), EC 3.5.4.2
   Adenine + H+ + H2O → Hypoxanthine + Ammonium  (cytosol)
   Genes: WP_017603867.1

40. Hypoxanthine phosphoribosyltransferase (Hypoxanthine) (HXPRT), EC 2.4.2.8
   Hypoxanthine + 5-Phospho-alpha-D-ribose 1-diphosphate → IMP + Diphosphate  (cytosol)
   Genes: WP_017603773.1

41. Purine-nucleoside phosphorylase (Inosine) (PUNP5), EC 2.4.2.15
   Inosine + Phosphate ⇌ Hypoxanthine + Alpha-D-Ribose 1-phosphate  (cytosol)
   Genes: WP_017605897.1

42. Purine-nucleoside phosphorylase (Guanosine) (PUNP3), EC 2.4.2.15
   Guanosine + Phosphate ⇌ Guanine + Alpha-D-Ribose 1-phosphate  (cytosol)
   Genes: WP_017605897.1

43. Guanine deaminase (GUAD), EC 3.5.4.3
   Guanine + H+ + H2O → Ammonium + Xanthine  (cytosol)
   Genes: WP_017602865.1 or WP_017604864.1

44. Xanthine dehydrogenase (XAND), EC 1.17.1.4
   H2O + NAD+ + Xanthine → H+ + NADH + Urate  (cytosol)
   Genes: WP_017602866.1 or WP_017604555.1 or (WP_017602863.1 and WP_017602864.1 and WP_086003792.1) or (WP_017602864.1 and WP_017605261.1 and WP_086003792.1)

45. Guanine phosphoribosyltransferase (GUAPRT), EC 2.4.2.8
   Guanine + 5-Phospho-alpha-D-ribose 1-diphosphate → GMP + Diphosphate  (cytosol)
   Genes: WP_017604574.1

46. Guanylate kinase (GMP:ATP) (GK1), EC 2.7.4.8
   ATP + GMP ⇌ ADP + GDP  (cytosol)
   Genes: WP_026117845.1

47. 5'-nucleotidase (GMP) (NTD9), EC 3.1.3.5
   GMP + H2O → Guanosine + Phosphate  (cytosol)
   Genes: WP_017603543.1

48. Adenine phosphoribosyltransferase (ADPT), EC 2.4.2.8
   Adenine + 5-Phospho-alpha-D-ribose 1-diphosphate → AMP + Diphosphate  (cytosol)
   Genes: WP_017604574.1

49. Uridylate kinase (dUMP) (URIDK2r), EC 2.7.4.9
   ATP + DUMP ⇌ ADP + DUDP  (cytosol)
   Genes: WP_017603758.1

50. Nucleoside-diphosphate kinase (ATP:dUDP) (NDPK6), EC 2.7.4.6
   ATP + DUDP ⇌ ADP + DUTP  (cytosol)
   Genes: WP_017606685.1

51. Nucleoside triphosphate pyrophosphorylase (dctp) (NTPP3), EC 3.6.1.65
   DCTP + H2O → DCMP + H+ + Diphosphate  (cytosol)
   Genes: WP_017602649.1 or WP_017603937.1 or WP_017605697.1

52. 5'-nucleotidase (dCMP) (NTD3), EC 3.1.3.89
   DCMP + H2O → Deoxycytidine + Phosphate  (cytosol)
   Genes: WP_017603543.1

53. Nucleoside triphosphate pyrophosphorylase (ctp) (NTPP4), EC 3.6.1.8
   CTP + H2O → CMP + H+ + Diphosphate  (cytosol)
   Genes: WP_017603937.1 or WP_017605697.1

54. Diguanylate cyclase (DGUNC)
   2 GTP → 2 Diphosphate + Cyclic diguanosine monophosphate  (cytosol)
   Genes: WP_017603364.1 or WP_017603541.1 or WP_017604459.1 or WP_017605353.1 or WP_017605364.1 or WP_026117304.1 or WP_051046050.1

55. GTP diphosphohydrolase (GTPH1), EC 3.6.1.5
   GTP + 2 H2O → GMP + 2 H+ + 2 Phosphate  (cytosol)
   Genes: WP_026117587.1

56. GTP amine hydrolysis (spontaneous) (GTPHs)
   GTP + H+ + H2O → Ammonium + XTP  (cytosol)
   Genes: none (spontaneous)

57. Nucleoside triphosphate pyrophosphorylase (xtp) (NTPP11), EC 3.6.1.66
   H2O + XTP → H+ + Diphosphate + Xanthosine 5'-phosphate  (cytosol)
   Genes: WP_017606415.1

58. 5'-nucleotidase (XMP) (NTD10), EC 3.1.3.5
   H2O + Xanthosine 5'-phosphate → Phosphate + Xanthosine  (cytosol)
   Genes: WP_017603543.1

59. Xanthosine hydrolase (XTSNH), EC 3.2.2.1
   H2O + Xanthosine → D-Ribose + Xanthine  (cytosol)
   Genes: WP_017603113.1

60. Linear diguanylate phosphodiesterase (LDGUNPD)
   H2O + 5-Phosphoguanylyl(3->5)guanosine → 2 GMP + H+  (cytosol)

61. Nucleoside-diphosphate kinase (ATP:GDP) (NDPK1), EC 2.7.4.6
   ATP + GDP ⇌ ADP + GTP  (cytosol)
   Genes: WP_017606685.1

62. Nucleoside-diphosphate kinase (ATP:UDP) (NDPK2), EC 2.7.4.6
   ATP + UDP ⇌ ADP + UTP  (cytosol)
   Genes: WP_017606685.1

63. Nucleoside triphosphate pyrophosphorylase (utp) (NTPP8), EC 3.6.1.8
   H2O + UTP → H+ + Diphosphate + UMP  (cytosol)
   Genes: WP_017605697.1

64. Nicotinate-nucleotide adenylyltransferase (NNATr), EC 2.7.7.18
   ATP + H+ + Nicotinate D-ribonucleotide ⇌ Deamino-NAD+ + Diphosphate  (cytosol)
   Genes: WP_017606043.1 or WP_026117977.1

65. 5'-nucleotidase (CMP) (NTD4), EC 3.1.3.91
   CMP + H2O → Cytidine + Phosphate  (cytosol)
   Genes: WP_017603543.1

66. Cytidine deaminase (CYTD), EC 3.5.4.5
   Cytidine + H+ + H2O → Ammonium + Uridine  (cytosol)
   Genes: WP_086003799.1

67. ATP:cytidine 5'-phosphotransferase (CYTDK1), EC 2.7.1.48
   ATP + Cytidine → ADP + CMP + H+  (cytosol)
   Genes: WP_017602894.1

68. Cytidine kinase (GTP) (CYTDK2), EC 2.7.1.48
   Cytidine + GTP → CMP + GDP + H+  (cytosol)
   Genes: WP_017602894.1

69. 5'-nucleotidase (AMP) (NTD7), EC 3.1.3.5
   AMP + H2O → Adenosine + Phosphate  (cytosol)
   Genes: WP_017603543.1

70. Adenosine deaminase (ADA), EC 3.5.4.4
   Adenosine + H+ + H2O → Inosine + Ammonium  (cytosol)
   Genes: WP_017602668.1 or WP_017603451.1 or WP_017603867.1

71. Inosine hydrolase (INSH), EC 3.2.2.8
   H2O + Inosine → Hypoxanthine + D-Ribose  (cytosol)
   Genes: WP_017603113.1

72. Adenosine kinase (ADNK1), EC 2.7.1.74
   Adenosine + ATP → ADP + AMP + H+  (cytosol)
   Genes: WP_017606990.1 or WP_033303350.1

73. Nucleoside-triphosphatase (GTP) (NTP3), EC 3.6.5.6
   GTP + H2O → GDP + H+ + Phosphate  (cytosol)
   Genes: WP_017603589.1

74. Nucleoside triphosphate pyrophosphorylase (gtp) (NTPP2), EC 3.6.1.8
   GTP + H2O → GMP + H+ + Diphosphate  (cytosol)
   Genes: WP_017602585.1 or WP_017602649.1 or WP_017605540.1 or WP_017605697.1 or WP_017606575.1

75. Nucleoside triphosphate pyrophosphorylase (atp) (NTPP6), EC 3.6.1.8
   ATP + H2O → AMP + H+ + Diphosphate  (cytosol)
   Genes: WP_017605697.1

76. Nucleoside triphosphate tripolyhydrolase (NTPTP2)
   GTP + H2O → Guanosine + Inorganic triphosphate  (cytosol)
   Genes: WP_017605153.1

77. Ribonucleoside-diphosphate reductase (ADP) (RNDR1), EC 1.17.4.1
   ADP + Reduced thioredoxin → DADP + H2O + Oxidized thioredoxin  (cytosol)
   Genes: WP_017603813.1 or WP_017606098.1 or (WP_017604222.1 and WP_017604223.1)

78. Deoxyadenylate kinase (DADK), EC 2.7.4.3
   ATP + DAMP ⇌ ADP + DADP  (cytosol)
   Genes: WP_017604045.1 or WP_033303350.1

79. Nucleoside-diphosphate kinase (ATP:dADP) (NDPK8), EC 2.7.4.6
   ATP + DADP ⇌ ADP + DATP  (cytosol)
   Genes: WP_017606685.1

80. Nucleoside triphosphate pyrophosphorylase (datp) (NTPP5), EC 3.6.1.19
   DATP + H2O → DAMP + H+ + Diphosphate  (cytosol)
   Genes: WP_017605697.1

81. 5'-nucleotidase (dAMP) (NTD6), EC 3.1.3.89
   DAMP + H2O → Deoxyadenosine + Phosphate  (cytosol)
   Genes: WP_017603543.1

82. Deoxyadenosine deaminase (DADA), EC 3.5.4.4
   Deoxyadenosine + H+ + H2O → Deoxyinosine + Ammonium  (cytosol)
   Genes: WP_017602668.1 or WP_017603867.1

83. Ribonucleoside-diphosphate reductase (GDP) (RNDR2), EC 1.17.4.1
   GDP + Reduced thioredoxin → DGDP + H2O + Oxidized thioredoxin  (cytosol)
   Genes: WP_017603813.1 or WP_017606098.1 or (WP_017604222.1 and WP_017604223.1)

84. Deoxyguanylate kinase (dGMP:ATP) (DGK1), EC 2.7.4.8
   ATP + DGMP ⇌ ADP + DGDP  (cytosol)
   Genes: WP_026117845.1

85. Nucleoside-diphosphate kinase (ATP:dGDP) (NDPK5), EC 2.7.4.6
   ATP + DGDP ⇌ ADP + DGTP  (cytosol)
   Genes: WP_017606685.1

86. Nucleoside triphosphate pyrophosphorylase (dgtp) (NTPP1), EC 3.6.1.19
   DGTP + H2O → DGMP + H+ + Diphosphate  (cytosol)
   Genes: WP_017602585.1 or WP_017602649.1 or WP_017605540.1 or WP_017605697.1 or WP_017606575.1

87. 5'-nucleotidase (dGMP) (NTD8), EC 3.1.3.89
   DGMP + H2O → Deoxyguanosine + Phosphate  (cytosol)
   Genes: WP_017603543.1

88. Nucleoside triphosphate tripolyhydrolase (NTPTP1), EC 3.1.5.1
   DGTP + H2O → Deoxyguanosine + Inorganic triphosphate  (cytosol)
   Genes: WP_017605153.1

89. Ribonucleoside-diphosphate reductase (UDP) (RNDR4), EC 1.17.4.1
   Reduced thioredoxin + UDP → DUDP + H2O + Oxidized thioredoxin  (cytosol)
   Genes: WP_017603813.1 or WP_017606098.1 or (WP_017604222.1 and WP_017604223.1)

90. Ribonucleoside-triphosphate reductase (GTP) (flavodoxin) (RNTR2c)
   GTP + Flavodoxin (reduced) - obsolete → DGTP + H2O + Flavodoxin (oxidized) - obsolete  (cytosol)

Genes: WP_017602668.1, WP_017603451.1, WP_017603867.1, WP_033303350.1, WP_017606990.1, WP_017603097.1, WP_017603548.1, WP_017604438.1, WP_026117748.1, WP_017604574.1, WP_026117467.1, WP_033303426.1, WP_086003799.1, WP_017602894.1, WP_017604429.1, WP_017604045.1, WP_017604292.1, WP_026117845.1, WP_017603364.1, WP_017603541.1, WP_017604459.1, WP_017605353.1, WP_017605364.1, WP_026117304.1, WP_051046050.1, WP_017603758.1, WP_017605604.1, WP_017602649.1, WP_017603937.1, WP_026117712.1, WP_026117587.1, WP_017602865.1, WP_017604864.1, WP_017602866.1, WP_017604555.1, WP_017602863.1, WP_017602864.1, WP_086003792.1, WP_017605261.1, WP_017603773.1, WP_017603113.1, WP_017606685.1, WP_017606043.1, WP_026117977.1, WP_017603543.1, WP_017605717.1, WP_017603589.1, WP_017602585.1, WP_017605540.1, WP_017605697.1, WP_017606575.1, WP_017606415.1, WP_017605153.1, WP_017605897.1, WP_017603813.1, WP_017606098.1, WP_017604222.1, WP_017604223.1, WP_017605885.1, WP_017604924.1, WP_017605434.1, WP_017604060.1, WP_017605971.1